Integrated stress response (ISR) signaling pathway - Marinomonas rhizomae
KEGG pathway mrhi04156
Organism: Marinomonas rhizomae (Prokaryotes > Bacteria > other Gammaproteobacteria > Marinomonas)
Projected from a reference pathway through KEGG orthologs, so not all of it need apply to this organism.
Only part of this genome's gene assignments is listed here.
Class: Cellular Processes > Cell growth and death

Genes:
- dnaK (KDW99_17975): molecular chaperone DnaK [K04043]
- groL (KDW99_11245): chaperonin GroEL [K04077; EC 5.6.1.7]
- htpG (KDW99_10900): molecular chaperone HtpG [K04079]
